EMBL GEMs Rhodopseudomonas palustris BAL398: Anaplerotic Reactions
Organism: Rhodopseudomonas palustris BAL398
7 reactions and 8 genes.
The model file names no subsystems; reactions are grouped by the subsystem or pathway that their identifiers have in BiGG, VMH, KEGG or MetaCyc, so a group may be only a fragment of its pathway.

1. Isocitrate lyase, EC 4.1.3.1
   Isocitrate => Glyoxylate + Succinate  (cytosol)
   Genes: WP_044416561.1

2. Malate synthase, EC 2.3.3.9
   Acetyl-CoA + Glyoxylate + H2O => CoA + H+ + L-Malate  (cytosol)
   Genes: WP_044408848.1

3. Malic enzyme (NADP), EC 1.1.1.40
   L-Malate + NADP+ => CO2 + NADPH + Pyruvate  (cytosol)
   Genes: WP_044410822.1

4. Inorganic diphosphatase, EC 3.6.1.1
   H2O + Diphosphate => H+ + 2 Phosphate  (cytosol)
   Genes: WP_044414827.1 or WP_044415766.1 or WP_044418973.1

5. Inorganic triphosphatase, EC 3.6.1.25
   H2O + Inorganic triphosphate => H+ + Phosphate + Diphosphate  (cytosol)
   Genes: WP_044414827.1 or WP_044415766.1

6. Phosphoenolpyruvate carboxylase, EC 4.1.1.31
   CO2 + H2O + Phosphoenolpyruvate => H+ + Oxaloacetate + Phosphate  (cytosol)
   Genes: WP_044411353.1

7. Phosphoenolpyruvate carboxykinase, EC 4.1.1.49
   ATP + Oxaloacetate => ADP + CO2 + Phosphoenolpyruvate  (cytosol)
   Genes: WP_044418427.1